Pathway: Glutathione metabolism - Ruminococcus sp. SR1/5
KEGG pathway rum00480
Organism: Ruminococcus sp. SR1/5 (Prokaryotes > Bacteria > Clostridia > Ruminococcus)
The steps and any description are KEGG's general ones. This genome's genes are matched to them by orthology.
Only part of this genome's gene assignments is listed here.
Class: Metabolism > Metabolism of other amino acids

Reactions
  Cys-Gly => Glycine + L-Cysteine. Cys-Gly + H2O <=> L-Cysteine + Glycine (R00899, EC 3.4.13.-). Catalysed by dipeptidase D: CK1_07830.
  R-S-Cysteinylglycine => S-Substituted L-cysteine + Glycine. R-S-Cysteinylglycine + H2O <=> S-Substituted L-cysteine + Glycine (R04951, EC 3.4.13.-). Catalysed by dipeptidase D: CK1_07830.
  NADP+ => NADPH. Isocitrate + NADP+ <=> 2-Oxoglutarate + CO2 + NADPH + H+ (R00267, EC 1.1.1.42). Catalysed by isocitrate dehydrogenase: CK1_12380.
  Putrescine => Spermidine. S-Adenosylmethioninamine + Putrescine <=> 5'-Methylthioadenosine + Spermidine (R01920, EC 2.5.1.16). Catalysed by spermidine synthase: CK1_02260.
  Cadaverine => Aminopropylcadaverine. S-Adenosylmethioninamine + Cadaverine <=> 5'-Methylthioadenosine + Aminopropylcadaverine (R08359, EC 2.5.1.16). Catalysed by spermidine synthase: CK1_02260.
